# Protein biosynthesis > ribosome biogenesis > large ribosomal subunit (LSU) > LSU proteome > component RPL17

Organism: Carica papaya
Source: MapMan bin assignment (PLAZA 5.0)

Genes assigned to this bin (1):
- Cpa.g.sc351.5

Identifier: 17.1.2.1.17
Parent bin: Protein biosynthesis > ribosome biogenesis > large ribosomal subunit (LSU) > LSU proteome
